A KEGG organism pathway
Organism: Drosophila hydei (Eukaryotes > Animals > Insects > Diptera)
Projected from a reference pathway through KEGG orthologs, so not all of it need apply to this organism.

## Reactions
* CDP-choline => Phosphatidylcholine. CDP-choline + 1,2-Diacyl-sn-glycerol <=> CMP + Phosphatidylcholine (R01321, EC 2.7.8.2). Catalysed by choline/ethanolamine phosphotransferase: bbc (111599715).
* CDP-ethanolamine => Phosphatidylethanolamine. CDP-ethanolamine + 1,2-Diacyl-sn-glycerol <=> CMP + Phosphatidylethanolamine (R02057, EC 2.7.8.1). Catalysed by choline/ethanolamine phosphotransferase: bbc.
* Phosphatidate => 1,2-Diacyl-sn-glycerol. Phosphatidate + H2O <=> 1,2-Diacyl-sn-glycerol + Orthophosphate (R02239, EC 3.1.3.4). Catalysed by phospholipid phosphatase: 111597543, 111597612, 111597613, 111597614, 111597615, 111599923, 111599924; phosphatidate phosphatase LPIN: Lpin (111600780), 115482843; diacylglycerol diphosphate phosphatase / phosphatidate phosphatase: 111603592.
* 1,2-Diacyl-sn-glycerol => Phosphatidate. ATP + 1,2-Diacyl-sn-glycerol <=> ADP + Phosphatidate (R02240, EC 2.7.1.107). Catalysed by diacylglycerol kinase (ATP): 111593173, Dgk (111599899), 111602734, 111602797, 111603125.
* sn-Glycerol 3-phosphate <=> Glycerone phosphate. sn-Glycerol 3-phosphate + NAD+ <=> Glycerone phosphate + NADH + H+ (R00842, EC 1.1.1.8). Catalysed by glycerol-3-phosphate dehydrogenase (NAD+): Gpdh2 (111593373), Gpdh1 (111602242).
* Glycerone phosphate => Acylglycerone phosphate. Acyl-CoA + Glycerone phosphate <=> CoA + Acylglycerone phosphate (R01013, EC 2.3.1.42). Catalysed by glyceronephosphate O-acyltransferase: Dhap-at (111602829).
* 1-Acyl-sn-glycerol 3-phosphate => Phosphatidate. Phosphatidate + CoA <=> 1-Acyl-sn-glycerol 3-phosphate + Acyl-CoA (R02241, EC 2.3.1.51). Catalysed by lysophosphatidate acyltransferase: Agpat1 (111602413); lysophospholipid acyltransferase 1/2: oys (111599882); lysophosphatidic acid acyltransferase / lysophosphatidylinositol acyltransferase: 111604667, 111604669.
* sn-Glycerol 3-phosphate <=> Glycerone phosphate. sn-Glycerol 3-phosphate + FAD <=> Glycerone phosphate + FADH2 (R00848, EC 1.1.5.3). Catalysed by glycerol-3-phosphate dehydrogenase: 111593721, Gpo1 (111595619), Gpo3 (111600361).
* sn-Glycerol 3-phosphate => 1-Acyl-sn-glycerol 3-phosphate. sn-Glycerol 3-phosphate + Acyl-CoA <=> 1-Acyl-sn-glycerol 3-phosphate + CoA (R00851, EC 2.3.1.15). Catalysed by glycerol-3-phosphate O-acyltransferase 1/2: mino (111603298); glycerol-3-phosphate O-acyltransferase 3/4: Gpat4 (111600056).
* Phosphatidylethanolamine => Ethanolamine phosphate + 1,2-Diacyl-sn-glycerol. Phosphatidylethanolamine + H2O <=> 1,2-Diacyl-sn-glycerol + Ethanolamine phosphate (R02052, EC 3.1.4.62). Catalysed by ceramide phosphoethanolamine synthase / phosphatidylethanolamine phospholipase C: SMSr (111602892).
* 1-Acyl-sn-glycero-3-phosphoethanolamine => Phosphatidylethanolamine. Phosphatidylethanolamine + CoA <=> 1-Acyl-sn-glycero-3-phosphoethanolamine + Acyl-CoA (R04480, EC 2.3.1.23). Catalysed by lysophospholipid acyltransferase 1/2: oys.
* 1-Acylglycerophosphoinositol => 1-Phosphatidyl-D-myo-inositol. Acyl-CoA + 1-Acylglycerophosphoinositol <=> CoA + 1-Phosphatidyl-D-myo-inositol (R09034, EC 2.3.1.-). Catalysed by lysophosphatidic acid acyltransferase / lysophosphatidylinositol acyltransferase: 111604667, 111604669.
* 1-Acyl-sn-glycero-3-phosphoserine => Phosphatidylserine. Acyl-CoA + 1-Acyl-sn-glycero-3-phosphoserine <=> CoA + Phosphatidylserine (R09035, EC 2.3.1.-). Catalysed by lysophospholipid acyltransferase 1/2: oys.

Name of this pathway: Glycerophospholipid metabolism - Drosophila hydei
KEGG pathway dhe00564
Class: Metabolism > Lipid metabolism

## Modules complete in this genome
* Phosphatidylcholine (PC) biosynthesis, choline => PC (M00090)
* Phosphatidylethanolamine (PE) biosynthesis, ethanolamine => PE (M00092)
